A KEGG organism pathway
Organism: Nymphaea colorata (blue-petal water lily) (Eukaryotes > Plants > Basal angiosperms > Water-lily family)
Derived from the reference map by orthology, which does not show that the pathway is active here.

Interactions and regulation (reference wiring, genes placed by orthology)
  Key: -> activation, -| inhibition, => induced expression, =| repressed expression, --- binding, -+- dissociation, ..> indirect effect, -/- lost interaction, ... state change.
  the complex of 116254139 [PHYB] + 116262366 [PIF3] => 116260460 [LHY]
  116260460 [LHY] =| 116258699 [TOC1]; 116249192 [TCP21]
  116258699 [TOC1] -| 116249192 [TCP21]
  116258699 [TOC1] =| 116256084 [GI]/116246362 [GI]
  116262366 [PIF3] --- 116254139 [PHYB]
  116252196 [ELF3]/116255658 [ELF3] -| 116254139 [PHYB]
  116254139 [PHYB] ... 116254139 [PHYB]
  116254834 [PRR7] =| 116260460 [LHY]
  116262550 [PRR5]/116255399 [PRR5] =| 116260460 [LHY]
  116262107 [PHYA] ... 116262107 [PHYA]
  116262366 [PIF3] --- 116262107 [PHYA]
  116258887 [CRY1]/116265357 [CRY2] -| the complex of 116254614 [RFWD2]/116265425 [RFWD2] + 116252196 [ELF3]/116255658 [ELF3]; the complex of 116254614 [RFWD2]/116265425 [RFWD2] + 116254988 [SPA1_2]/116253015 [SPA3_4]
  the complex of 116254614 [RFWD2]/116265425 [RFWD2] + 116254988 [SPA1_2]/116253015 [SPA3_4] -| 116261749 [HY5]/116256234 [HY5] (ubiquitination)
  the complex of 116254614 [RFWD2]/116265425 [RFWD2] + 116252196 [ELF3]/116255658 [ELF3] -| 116256084 [GI]/116246362 [GI] (ubiquitination)
  116256084 [GI]/116246362 [GI] -> the complex of 116249861 [FKF1] + 116256084 [GI]/116246362 [GI]; the complex of 116251631 [ZTL] + 116256084 [GI]/116246362 [GI]
  the complex of 116251631 [ZTL] + 116256084 [GI]/116246362 [GI] -| 116258699 [TOC1] (ubiquitination)

Genes
  116254139: phytochrome B-like [K12121]
  116262107: phytochrome A1 [K12120]
  116262366: transcription factor PHYTOCHROME INTERACTING FACTOR-LIKE 15-like isoform X1 [K12126]
  116252196: protein EARLY FLOWERING 3-like isoform X1 [K12125]
  116255658: protein HEADING DATE 3B-like [K12125]
  116254834: two-component response regulator-like PRR73 [K12129]
  116262550: two-component response regulator-like APRR5 [K12130]
  116255399: two-component response regulator-like APRR3 [K12130]
  116260460: protein LATE ELONGATED HYPOCOTYL-like isoform X1 [K12133]
  116250076: casein kinase II subunit alpha-like [K03097; EC 2.7.11.1]
  116260819: casein kinase II subunit alpha-2-like isoform X1 [K03097; EC 2.7.11.1]
  116250785: casein kinase II subunit alpha-2 [K03097; EC 2.7.11.1]
  116252938: casein kinase II subunit alpha-2-like [K03097; EC 2.7.11.1]
  116252791: putative casein kinase II subunit beta-4 isoform X1 [K03115]
  116265554: putative casein kinase II subunit beta-4 [K03115]
  116245205: LOW QUALITY PROTEIN: uncharacterized protein LOC116245205 [K03115]
  116249192: transcription factor TCP7-like [K16221]
  116258699: two-component response regulator-like PRR1 isoform X1 [K12127]
  116251631: adagio protein 1-like [K12115]
  116256084: protein GIGANTEA isoform X1 [K12124]
  116246362: protein GIGANTEA-like isoform X1 [K12124]
  116265581: chalcone synthase 6-4-like [K00660; EC 2.3.1.74]
  116265582: chalcone synthase 6-4-like [K00660; EC 2.3.1.74]
  116254980: chalcone synthase-like [K00660; EC 2.3.1.74]
  116266355: chalcone synthase 6-4-like [K00660; EC 2.3.1.74]
  116266356: chalcone synthase [K00660; EC 2.3.1.74]
  116266357: chalcone synthase 4-like [K00660; EC 2.3.1.74]
  116246995: chalcone synthase 6-4-like [K00660; EC 2.3.1.74]
  116265292: uncharacterized protein LOC116265292 [K00660; EC 2.3.1.74]
  116258887: cryptochrome-1 isoform X1 [K12118]
  116265357: cryptochrome-1 [K12119]
  116254614: E3 ubiquitin-protein ligase COP1 [K10143; EC 2.3.2.27]
  116265425: WD repeat-containing protein RUP2 [K10143; EC 2.3.2.27]
  116249861: adagio protein 3-like [K12116]
  116250071: protein FLOWERING LOCUS T-like [K16223]
  116260755: protein RICE FLOWERING LOCUS T 1-like [K16223]
  116250672: protein FLOWERING LOCUS T-like isoform X1 [K16223]
  116259835: protein RICE FLOWERING LOCUS T 1-like [K16223]
  116260204: protein HEADING DATE 3A-like [K16223]
  116260205: protein HEADING DATE 3A-like [K16223]
  116254988: LOW QUALITY PROTEIN: protein SUPPRESSOR OF PHYA-105 1-like [K16240]
  116253015: protein SPA1-RELATED 4-like isoform X1 [K26557]
  116261749: transcription factor HY5-like [K16241]
  116256234: transcription factor HY5 [K16241]

The pathway described above: Circadian rhythm - plant - Nymphaea colorata (blue-petal water lily)
KEGG pathway ncol04712
Class: Organismal Systems > Environmental adaptation
